7,8-dihydroneopterin triphosphate biosynthesis in Ceratobasidium theobromae

Class: Cofactor biosynthesis. Proteins placed by automatic annotation (unreviewed entries).

Other members. Genes: CTheo_2518 (A0A5N5QQX7)
